Pathway: Amino sugar and nucleotide sugar metabolism - Nocardiopsis dassonvillei
KEGG pathway nda00520
Organism: Nocardiopsis dassonvillei (Prokaryotes > Bacteria > Actinomycetota > Nocardiopsis)
The steps and any description are KEGG's general ones. This genome's genes are matched to them by orthology.
Class: Metabolism > Glycan biosynthesis and metabolism

[UDP-MurNAc biosynthesis, Fru-6P => UDP-MurNAc (module M00995, complete in this genome)]
1) D-Fructose 6-phosphate => D-Glucosamine 6-phosphate. L-Glutamine + D-Fructose 6-phosphate <=> L-Glutamate + D-Glucosamine 6-phosphate (R00768, EC 2.6.1.16). Catalysed by glutamine---fructose-6-phosphate transaminase (isomerizing): Ndas_3732, Ndas_4149.
2) D-Glucosamine 6-phosphate <=> alpha-D-Glucosamine 1-phosphate. alpha-D-Glucosamine 1-phosphate <=> D-Glucosamine 6-phosphate (R02060, EC 5.4.2.10). Catalysed by phosphoglucosamine mutase: Ndas_5160.
3) alpha-D-Glucosamine 1-phosphate => N-Acetyl-alpha-D-glucosamine 1-phosphate. Acetyl-CoA + alpha-D-Glucosamine 1-phosphate <=> CoA + N-Acetyl-alpha-D-glucosamine 1-phosphate (R05332, EC 2.3.1.157). Catalysed by bifunctional UDP-N-acetylglucosamine pyrophosphorylase / glucosamine-1-phosphate N-acetyltransferase: Ndas_3990.
4) N-Acetyl-alpha-D-glucosamine 1-phosphate => UDP-N-acetyl-alpha-D-glucosamine. UTP + N-Acetyl-alpha-D-glucosamine 1-phosphate <=> Diphosphate + UDP-N-acetyl-alpha-D-glucosamine (R00416, EC 2.7.7.23). Catalysed by bifunctional UDP-N-acetylglucosamine pyrophosphorylase / glucosamine-1-phosphate N-acetyltransferase: Ndas_3990.
5) UDP-N-acetyl-alpha-D-glucosamine => UDP-N-acetyl-3-(1-carboxyvinyl)-D-glucosamine. Phosphoenolpyruvate + UDP-N-acetyl-alpha-D-glucosamine <=> UDP-N-acetyl-3-(1-carboxyvinyl)-D-glucosamine + Orthophosphate (R00660, EC 2.5.1.7). Catalysed by UDP-N-acetylglucosamine 1-carboxyvinyltransferase: Ndas_4638.
6) UDP-N-acetyl-3-(1-carboxyvinyl)-D-glucosamine => UDP-N-acetylmuramate. UDP-N-acetylmuramate + NAD+ <=> UDP-N-acetyl-3-(1-carboxyvinyl)-D-glucosamine + NADH + H+ (R03191, EC 1.3.1.98). Catalysed by UDP-N-acetylmuramate dehydrogenase: Ndas_5104. Alternatively: UDP-N-acetylmuramate + NADP+ <=> UDP-N-acetyl-3-(1-carboxyvinyl)-D-glucosamine + NADPH + H+ (R03192, EC 1.3.1.98). Catalysed by UDP-N-acetylmuramate dehydrogenase: Ndas_5104.

[GDP-Man biosynthesis, Fru-6P => GDP-Man (module M01000, complete in this genome)]
1) D-Fructose 6-phosphate <=> D-Mannose 6-phosphate. D-Mannose 6-phosphate <=> D-Fructose 6-phosphate (R00772, EC 5.3.1.8). Catalysed by mannose-6-phosphate isomerase: Ndas_1116, Ndas_1783.
2) D-Mannose 6-phosphate <=> D-Mannose 1-phosphate (R01818, EC 5.4.2.8). Catalysed by phosphomannomutase: Ndas_3245, Ndas_3760; mannose-1-phosphate guanylyltransferase / phosphomannomutase: Ndas_1469.
3) D-Mannose 1-phosphate <=> GDP-mannose. GTP + D-Mannose 1-phosphate <=> Diphosphate + GDP-mannose (R00885, EC 2.7.7.13). Catalysed by mannose-1-phosphate guanylyltransferase / phosphomannomutase: Ndas_1469.

[UDP-Gal biosynthesis, Gal => UDP-Gal (module M00554, complete in this genome)]
1) alpha-D-Galactose => alpha-D-Galactose 1-phosphate. ATP + alpha-D-Galactose <=> ADP + alpha-D-Galactose 1-phosphate (R01092, EC 2.7.1.6). Catalysed by galactokinase: Ndas_3958, Ndas_4902.
2) alpha-D-Galactose 1-phosphate <=> UDP-alpha-D-galactose. UDP-glucose + alpha-D-Galactose 1-phosphate <=> D-Glucose 1-phosphate + UDP-alpha-D-galactose (R00955, EC 2.7.7.12). Catalysed by UDPglucose--hexose-1-phosphate uridylyltransferase: Ndas_4904.

[UDP-Glc biosynthesis, Glc => UDP-Glc (module M00549, partly present)]
1) alpha-D-Glucose => alpha-D-Glucose 6-phosphate. ATP + alpha-D-Glucose <=> ADP + alpha-D-Glucose 6-phosphate (R01786, EC 2.7.1.2). Catalysed by glucokinase: Ndas_2360, Ndas_3129, Ndas_5161. Alternatively: Polyphosphate + alpha-D-Glucose <=> Polyphosphate + alpha-D-Glucose 6-phosphate (R02189, EC 2.7.1.63). Catalysed by polyphosphate glucokinase: Ndas_1484.
2) alpha-D-Glucose 6-phosphate <=> D-Glucose 1-phosphate. Reaction R00959. No gene is listed for this step.
3) D-Glucose 1-phosphate <=> UDP-glucose. UTP + D-Glucose 1-phosphate <=> Diphosphate + UDP-glucose (R00289, EC 2.7.7.9). Catalysed by UTP--glucose-1-phosphate uridylyltransferase: Ndas_4087.

[Further reactions]
1,6-Anhydro-N-acetyl-beta-muramate => N-Acetylmuramic acid 6-phosphate. ATP + 1,6-Anhydro-N-acetyl-beta-muramate + H2O <=> ADP + N-Acetylmuramic acid 6-phosphate (R12755, EC 2.7.1.170). Catalysed by anhydro-N-acetylmuramic acid kinase: Ndas_1824.
UDP-glucose => UDP-glucuronate. UDP-glucose + H2O + 2 NAD+ <=> UDP-glucuronate + 2 NADH + 2 H+ (R00286, EC 1.1.1.22). Catalysed by UDPglucose 6-dehydrogenase: Ndas_3879.
UDP-glucose <=> UDP-alpha-D-galactose (R00291, EC 5.1.3.2). Catalysed by UDP-glucose 4-epimerase: Ndas_4007, Ndas_4356, Ndas_4903, Ndas_5166.
UDP-N-acetyl-alpha-D-glucosamine <=> UDP-N-acetyl-D-mannosamine (R00420, EC 5.1.3.14). Catalysed by UDP-N-acetylglucosamine 2-epimerase (non-hydrolysing): Ndas_3850.
Chitin => N-Acetyl-D-glucosamine. Chitin + H2O <=> N-Acetyl-D-glucosamine + Chitin (R01206, EC 3.2.1.14). Catalysed by chitinase: Ndas_0360, Ndas_0361, Ndas_0763, Ndas_3770.
N-Acetyl-D-glucosamine 6-phosphate => D-Glucosamine 6-phosphate. N-Acetyl-D-glucosamine 6-phosphate + H2O <=> D-Glucosamine 6-phosphate + Acetate (R02059, EC 3.5.1.25). Catalysed by N-acetylglucosamine-6-phosphate deacetylase: Ndas_3714.
N-Acetyl-D-glucosamine => N-Acetyl-D-glucosamine 6-phosphate. Protein N(pi)-phospho-L-histidine + N-Acetyl-D-glucosamine <=> Protein histidine + N-Acetyl-D-glucosamine 6-phosphate (R05199, EC 2.7.1.193). Catalysed by sugar PTS system EIIA component: Ndas_3730; N-acetylglucosamine PTS system EIICBA or EIICB component: Ndas_3734.
Chitin => Chitobiose. Chitin + H2O <=> Chitobiose + Chitin (R02334, EC 3.2.1.14). Catalysed by chitinase: Ndas_0360, Ndas_0361, Ndas_0763, Ndas_3770.
Chitobiose => N-Acetyl-D-glucosamine. Chitobiose + H2O <=> 2 N-Acetyl-D-glucosamine (R00022, EC 3.2.1.52). Catalysed by beta-N-acetylhexosaminidase: Ndas_0656, Ndas_3729; hexosaminidase: Ndas_0578, Ndas_2363.
N-Acetylmuramic acid 6-phosphate <=> N-Acetyl-D-glucosamine 6-phosphate. (R)-Lactate + N-Acetyl-D-glucosamine 6-phosphate <=> N-Acetylmuramic acid 6-phosphate + H2O (R08555, EC 4.2.1.126). Catalysed by N-acetylmuramic acid 6-phosphate etherase: Ndas_0474.
N-Acetylmuramate => N-Acetylmuramic acid 6-phosphate. N-Acetylmuramate + Protein N(pi)-phospho-L-histidine <=> N-Acetylmuramic acid 6-phosphate + Protein histidine (R08559, EC 2.7.1.192). Catalysed by sugar PTS system EIIA component: Ndas_3730.
alpha-D-Glucose 6-phosphate <=> beta-D-Fructose 6-phosphate (R02740, EC 5.3.1.9). Catalysed by glucose-6-phosphate isomerase: Ndas_2589.
alpha-D-Glucose 6-phosphate <=> D-Fructose 6-phosphate (R13199, EC 5.3.1.9). Catalysed by glucose-6-phosphate isomerase: Ndas_2589.
D-Glucose 1-phosphate => dTDP-glucose. dTTP + D-Glucose 1-phosphate <=> Diphosphate + dTDP-glucose (R02328, EC 2.7.7.24). Catalysed by glucose-1-phosphate thymidylyltransferase: Ndas_4725.
1,4-beta-D-Xylan => D-Xylose. D-Xylose + 1,4-beta-D-Xylan <=> 1,4-beta-D-Xylan + H2O (R01433, EC 3.2.1.37). Catalysed by xylan 1,4-beta-xylosidase: Ndas_2459.
Arabinan => L-Arabinose. Arabinan + H2O <=> Arabinan + L-Arabinose (R01762, EC 3.2.1.55). Catalysed by alpha-L-arabinofuranosidase: Ndas_0755.
D-Glucose => alpha-D-Glucose 6-phosphate. Protein N(pi)-phospho-L-histidine + D-Glucose <=> Protein histidine + alpha-D-Glucose 6-phosphate (R02738, EC 2.7.1.199). Catalysed by sugar PTS system EIIA component: Ndas_3730.

[Modules complete in this genome]
UDP-Gal biosynthesis, Gal => UDP-Gal (M00554)
UDP-GlcNAc biosynthesis, prokaryotes, Fru-6P => UDP-GlcNAc (M00909)
UDP-MurNAc biosynthesis, Fru-6P => UDP-MurNAc (M00995)
GDP-Man biosynthesis, Fru-6P => GDP-Man (M01000)
